AMP biosynthesis via de novo pathway in Eubacterium maltosivorans

Class: Purine metabolism. Proteins placed by automatic annotation (unreviewed entries).

Sub-pathway: AMP from IMP
Step 1 of 2: adenylosuccinate synthase (EC 6.3.4.4). Genes: purA (CPZ25_009875, A0A4P9C7V0)
  IMP + L-aspartate + GTP = N(6)-(1,2-dicarboxyethyl)-AMP + GDP + phosphate + 2 H(+) [RHEA:15753]
Step 2 of 2: adenylosuccinate lyase (EC 4.3.2.2). Genes: CPZ25_008165 (A0A4P9C7A2)
  (2S)-2-[5-amino-1-(5-phospho-beta-D-ribosyl)imidazole-4-carboxamido]succinate = 5-amino-1-(5-phospho-beta-D-ribosyl)imidazole-4-carboxamide + fumarate [RHEA:23920]
  N(6)-(1,2-dicarboxyethyl)-AMP = fumarate + AMP [RHEA:16853]
